Citric Acid Cycle in Halomonas aestuarii Hb3
Subsystem of EMBL GEMs Halomonas aestuarii Hb3, a genome-scale metabolic model of Halomonas aestuarii Hb3. It holds 11 reactions and 19 genes.
The model file names no subsystems; reactions are grouped by the subsystem or pathway that their identifiers have in BiGG, VMH, KEGG or MetaCyc, so a group may be only a fragment of its pathway.

1. Oxoglutarate dehydrogenase (dihydrolipoamide S-succinyltransferase) (AKGDb), EC 2.3.1.61
   CoA + S Succinyldihydrolipoamide → Succinyl-CoA + Dihydrolipoamide  (cytosol)
   Genes: WP_071945119.1

2. Succinyl-CoA synthetase (ADP-forming) (SUCOAS), EC 6.2.1.5
   ATP + CoA + Succinate ⇌ ADP + Phosphate + Succinyl-CoA  (cytosol)
   Genes: WP_071945123.1 and WP_071945125.1

3. Fumarase (FUM), EC 4.2.1.2
   Fumarate + H2O ⇌ L-Malate  (cytosol)
   Genes: WP_071945746.1 or WP_071946286.1

4. Malate dehydrogenase (MDH), EC 1.1.1.37
   L-Malate + NAD+ ⇌ H+ + NADH + Oxaloacetate  (cytosol)
   Genes: WP_071942071.1

5. Citrate synthase (CS), EC 2.3.3.3
   Acetyl-CoA + H2O + Oxaloacetate → Citrate + CoA + H+  (cytosol)
   Genes: WP_071945107.1

6. Aconitase (ACONT), EC 4.2.1.3
   Citrate ⇌ Isocitrate  (cytosol)
   Genes: WP_071944152.1 or WP_071946502.1

7. Aconitase (half-reaction B, Isocitrate hydro-lyase) (ACONTb), EC 4.2.1.3
   Cis-Aconitate + H2O ⇌ Isocitrate  (cytosol)
   Genes: WP_071944152.1 or WP_071944483.1 or WP_071946502.1

8. Isocitrate dehydrogenase (NADP) (ICDHyr), EC 1.1.1.42
   Isocitrate + NADP+ ⇌ 2-Oxoglutarate + CO2 + NADPH  (cytosol)
   Genes: WP_071944795.1 or WP_071945197.1 or WP_071945199.1

9. 2-Oxogluterate dehydrogenase (AKGDH), EC 2.3.1.61
   2-Oxoglutarate + CoA + NAD+ → CO2 + NADH + Succinyl-CoA  (cytosol)
   Genes: WP_071945117.1 and WP_071945119.1 and WP_071945121.1

10. Aconitase (half-reaction A, Citrate hydro-lyase) (ACONTa), EC 4.2.1.3
   Citrate ⇌ Cis-Aconitate + H2O  (cytosol)
   Genes: WP_071944152.1 or WP_071944483.1 or WP_071946502.1

11. Succinate dehydrogenase (SUCD1), EC 1.3.5.1
   FADH2 + Fumarate → FAD + Succinate  (cytosol)
   Genes: WP_071945112.1 and WP_071945113.1 and WP_071945115.1 and WP_086830743.1